Transport, Outer Membrane Porin in Devosia lucknowensis L15
Subsystem of EMBL GEMs Devosia lucknowensis L15, a genome-scale metabolic model of Devosia lucknowensis L15. It holds 74 reactions and 5 genes.
The model file names no subsystems; reactions are grouped by the subsystem or pathway that their identifiers have in BiGG, VMH, KEGG or MetaCyc, so a group may be only a fragment of its pathway.

- 2',3'-Cyclic AMP [extracellular space] ⇌ 2',3'-Cyclic AMP [periplasm]. 23cAMP transport via diffusion (extracellular to periplasm), no gene assigned.
- 2',3'-Cyclic CMP [extracellular space] ⇌ 2',3'-Cyclic CMP [periplasm]. 23cCMP transport via diffusion (extracellular to periplasm), no gene assigned.
- 2',3'-Cyclic GMP [extracellular space] ⇌ 2',3'-Cyclic GMP [periplasm]. 23cGMP transport via diffusion (extracellular to periplasm), no gene assigned.
- 2',3'-Cyclic UMP [extracellular space] ⇌ 2',3'-Cyclic UMP [periplasm]. 23cUMP transport via diffusion (extracellular to periplasm), no gene assigned.
- Acetate [extracellular space] ⇌ Acetate [periplasm]. Acetate transport via diffusion (extracellular to periplasm), encoded by WP_086468625.1 or WP_086469126.1.
- Agmatine [extracellular space] ⇌ Agmatine [periplasm]. Agmatine transport via diffusion (extracellular to periplasm), no gene assigned.
- N-Acetyl-D-glucosamine(anhydrous)N-Acetylmuramic acid [extracellular space] ⇌ N-Acetyl-D-glucosamine(anhydrous)N-Acetylmuramic acid [periplasm]. GlcNAc-anhMurNAc transport via diffusion (extracellular to periplasm), no gene assigned.
- L-Arabinose [extracellular space] ⇌ L-Arabinose [periplasm]. L-arabinose transport via diffusion (extracellular to periplasm), no gene assigned.
- L-Arginine [extracellular space] ⇌ L-Arginine [periplasm]. L-arginine transport via diffusion (extracellular to periplasm), no gene assigned.
- Arsenite [extracellular space] ⇌ Arsenite [periplasm]. Arsenite transport via diffusion (extracellular to periplasm), no gene assigned.
- L-Aspartate [extracellular space] ⇌ L-Aspartate [periplasm]. L-aspartate transport via diffusion (extracellular to periplasm), no gene assigned.
- Butyrate (n-C4:0) [extracellular space] ⇌ Butyrate (n-C4:0) [periplasm]. Butyrate transport via diffusion (extracellular to periplasm), encoded by WP_086468625.1 or WP_086469126.1.
- Calcium [extracellular space] ⇌ Calcium [periplasm]. Calcium (Ca+2) transport via diffusion (extracellular to periplasm) (EC 3.6.3.8), encoded by WP_086468625.1 or WP_086469126.1.
- Cadmium [extracellular space] ⇌ Cadmium [periplasm]. Cadmium (Cd+2) transport via diffusion (extracellular to periplasm), encoded by WP_086468625.1 or WP_086469126.1.
- Cys-Gly [extracellular space] ⇌ Cys-Gly [periplasm]. L-Cysteinylglycine transport via diffusion (extracellular to periplasm), no gene assigned.
- Choline [extracellular space] ⇌ Choline [periplasm]. Choline transport via diffusion (extracellular to periplasm), no gene assigned.
- Chloride [extracellular space] ⇌ Chloride [periplasm]. Chloride (Cl-1) transport via diffusion (extracellular to periplasm), encoded by WP_086468625.1 or WP_086469126.1.
- CO2 [extracellular space] ⇌ CO2 [periplasm]. CO2 transport via diffusion (extracellular to periplasm), encoded by WP_086468625.1 or WP_086469126.1.
- Co2+ [extracellular space] ⇌ Co2+ [periplasm]. Cobalt (Co+2) transport via diffusion (extracellular to periplasm), encoded by WP_086468625.1 or WP_086469126.1.
- Cu2+ [extracellular space] ⇌ Cu2+ [periplasm]. Copper (Cu+2) transport via diffusion (extracellular to periplasm), encoded by WP_086468625.1 or WP_086469126.1.
- Cytidine [extracellular space] ⇌ Cytidine [periplasm]. Cytidine transport via diffusion (extracellular to periplasm), no gene assigned.
- D-Alanine [extracellular space] ⇌ D-Alanine [periplasm]. D-Alanine transport via diffusion (extracellular to periplasm), no gene assigned.
- D Arabinose [extracellular space] ⇌ D Arabinose [periplasm]. D-arabinose transport via diffusion (extracellular to periplasm), encoded by WP_086471260.1.
- Ethanesulfonate [extracellular space] ⇌ Ethanesulfonate [periplasm]. Ethanesulfonate transport via diffusion (extracellular to periplasm), encoded by WP_086468625.1 or WP_086469126.1.
- Ethanol [extracellular space] ⇌ Ethanol [periplasm]. Ethanol transport via diffusion (extracellular to periplasm), encoded by WP_086468625.1 or WP_086469126.1.
- Fe2+ [extracellular space] ⇌ Fe2+ [periplasm]. Iron (II) transport via diffusion (extracellular to periplasm), encoded by WP_086468625.1 or WP_086469126.1.
- Fe3+ [extracellular space] ⇌ Fe3+ [periplasm]. Iron (III) transport via diffusion (extracellular to periplasm), encoded by WP_086468625.1 or WP_086469126.1.
- Formate [extracellular space] ⇌ Formate [periplasm]. Formate transport via diffusion (extracellular to periplasm), encoded by WP_086468625.1 or WP_086469126.1.
- Sn-Glycero-3-phosphocholine [extracellular space] ⇌ Sn-Glycero-3-phosphocholine [periplasm]. Glycero-3-phosphocholine transport via diffusion (extracellular to periplasm), no gene assigned.
- Sn-Glycero-3-phospho-1-inositol [extracellular space] ⇌ Sn-Glycero-3-phospho-1-inositol [periplasm]. Glycero-3-phospho-1-inositol transport via diffusion (extracellular to periplasm), no gene assigned.
- Glycerophosphoserine [extracellular space] ⇌ Glycerophosphoserine [periplasm]. Glycerophosphserine transport via diffusion (extracellular to periplasm), no gene assigned.
- D-Glucuronate [extracellular space] ⇌ D-Glucuronate [periplasm]. D-glucuronat transport via diffusion (extracellular to periplasm), encoded by WP_086468625.1 or WP_086469126.1.
- Glycerol 2-phosphate [extracellular space] ⇌ Glycerol 2-phosphate [periplasm]. Glycerol-2-phosphate transport via diffusion (extracellular to periplasm), no gene assigned.
- Glycerol [extracellular space] ⇌ Glycerol [periplasm]. Glycerol transport via diffusion (extracellular to periplasm), encoded by WP_086468625.1 or WP_086469126.1.
- Glycine [extracellular space] ⇌ Glycine [periplasm]. Glycine transport via diffusion (extracellular to periplasm), no gene assigned.
- Guanosine [extracellular space] ⇌ Guanosine [periplasm]. Guanosine transport via diffusion (extracellular to periplasm), no gene assigned.
- H2O [extracellular space] ⇌ H2O [periplasm]. H2O transport via diffusion (extracellular to periplasm), encoded by WP_086468625.1 or WP_086469126.1 or WP_086470467.1 or WP_086470920.1 (can also be spontaneous).
- H2 [extracellular space] ⇌ H2 [periplasm]. Hydrogen transport via diffusion (extracellular to periplasm), encoded by WP_086468625.1 or WP_086469126.1.
- Hg2+ [extracellular space] ⇌ Hg2+ [periplasm]. Mercury (Hg+2) transport via diffusion (extracellular to periplasm), no gene assigned.
- L-Histidine [extracellular space] ⇌ L-Histidine [periplasm]. L-histidine transport via diffusion (extracellular to periplasm), no gene assigned.
- L-Homoserine [extracellular space] ⇌ L-Homoserine [periplasm]. L-homoserine transport via diffusion (extracellular to periplasm), no gene assigned.
- H+ [extracellular space] ⇌ H+ [periplasm]. Proton transport via diffusion (extracellular to periplasm), encoded by WP_086468625.1 or WP_086469126.1.
- L-Isoleucine [extracellular space] ⇌ L-Isoleucine [periplasm]. L-isoleucine transport via diffusion (extracellular to periplasm), encoded by WP_086468625.1 or WP_086469126.1.
- Isethionic acid [extracellular space] ⇌ Isethionic acid [periplasm]. Isethionate transport via diffusion (extracellular to periplasm), encoded by WP_086468625.1 or WP_086469126.1.
- Potassium [extracellular space] ⇌ Potassium [periplasm]. Potassium transport via diffusion (extracellular to periplasm), encoded by WP_086468625.1 or WP_086469126.1.
- L-Leucine [extracellular space] ⇌ L-Leucine [periplasm]. L-leucine transport via diffusion (extracellular to periplasm), encoded by WP_086468625.1 or WP_086469126.1.
- L-Lysine [extracellular space] ⇌ L-Lysine [periplasm]. L-lysine transport via diffusion (extracellular to periplasm), encoded by WP_086468625.1 or WP_086469126.1.
- Melibiose [extracellular space] ⇌ Melibiose [periplasm]. Melibiose transport via diffusion (extracellular to periplasm), no gene assigned.
- Methanol [extracellular space] ⇌ Methanol [periplasm]. Methanol transport via diffusion (extracellular to periplasm), encoded by WP_086468625.1 or WP_086469126.1.
- L-Methionine [extracellular space] ⇌ L-Methionine [periplasm]. L-methionine transport via diffusion (extracellular to periplasm), no gene assigned.
- Magnesium [extracellular space] ⇌ Magnesium [periplasm]. Magnesium (Mg+2) transport via diffusion (extracellular to periplasm), encoded by WP_086468625.1 or WP_086469126.1.
- Mn2+ [extracellular space] ⇌ Mn2+ [periplasm]. Manganese (Mn+2) transport via diffusion (extracellular to periplasm), encoded by WP_086468625.1 or WP_086469126.1.
- Molybdate [extracellular space] ⇌ Molybdate [periplasm]. Molybdate transport via diffusion (extracellular to periplasm), encoded by WP_086468625.1 or WP_086469126.1.
- Methanesulfonate [extracellular space] ⇌ Methanesulfonate [periplasm]. Methanesulfonate transport via diffusion (extracellular to periplasm), encoded by WP_086468625.1 or WP_086469126.1.
- Sodium [extracellular space] ⇌ Sodium [periplasm]. Sodium transport via diffusion (extracellular to periplasm), encoded by WP_086468625.1 or WP_086469126.1.
- Ammonium [extracellular space] ⇌ Ammonium [periplasm]. Ammonia transport via diffusion (extracellular to periplasm), encoded by WP_086468625.1 or WP_086469126.1 (can also be spontaneous).
- Nickel [extracellular space] ⇌ Nickel [periplasm]. Nickel transport via diffusion (extracellular to periplasm), encoded by WP_086468625.1 or WP_086469126.1.
- Nitrite [extracellular space] ⇌ Nitrite [periplasm]. Nitrite transport via diffusion (extracellular to periplasm), encoded by WP_086468625.1 or WP_086469126.1.
- Nitrate [extracellular space] ⇌ Nitrate [periplasm]. Nitrate transport via diffusion (extracellular to periplasm), encoded by WP_086468625.1 or WP_086469126.1.
- Oxaloacetate [extracellular space] ⇌ Oxaloacetate [periplasm]. Oxaloacetate transport via diffusion extracellular to periplasm (EC 5.3.2.2), no gene assigned.
- Ornithine [extracellular space] ⇌ Ornithine [periplasm]. Ornithine transport via diffusion (extracellular to periplasm), no gene assigned.
- L-Phenylalanine [extracellular space] ⇌ L-Phenylalanine [periplasm]. L-phenylalanine transport via diffusion (extracellular to periplasm), no gene assigned.
- Phosphate [extracellular space] ⇌ Phosphate [periplasm]. Phosphate transport via diffusion (extracellular to periplasm), encoded by WP_086468625.1 or WP_086469126.1.
- Propionate (n-C3:0) [extracellular space] ⇌ Propionate (n-C3:0) [periplasm]. Propionate transport via diffusion, encoded by WP_086468625.1 or WP_086469126.1.
- L-Prolinylglycine [extracellular space] ⇌ L-Prolinylglycine [periplasm]. L-Prolinylglycine transport via diffusion (extracellular to periplasm), no gene assigned.
- Pyruvate [extracellular space] ⇌ Pyruvate [periplasm]. Pyruvate transport via diffusion (extracellular to periplasm), encoded by WP_086468625.1 or WP_086469126.1.
- D-Ribose [extracellular space] ⇌ D-Ribose [periplasm]. Ribose transport via diffusion (extracellular to periplasm), no gene assigned.
- Sulfite [extracellular space] ⇌ Sulfite [periplasm]. Sulfite transport via diffusion (extracellular to periplasm), encoded by WP_086468625.1 or WP_086469126.1.
- Sulfate [extracellular space] ⇌ Sulfate [periplasm]. Sulfate transport via diffusion (extracellular to periplasm), encoded by WP_086468625.1 or WP_086469126.1.
- Taurine [extracellular space] ⇌ Taurine [periplasm]. Taurine transport via diffusion (extracellular to periplasm), encoded by WP_086468625.1 or WP_086469126.1.
- L-Tryptophan [extracellular space] ⇌ L-Tryptophan [periplasm]. L-tryptophan transport via diffusion (extracellular to periplasm), no gene assigned.
- Thiosulfate [extracellular space] ⇌ Thiosulfate [periplasm]. Thiosulfate transport via diffusion (extracellular to periplasm), encoded by WP_086468625.1 or WP_086469126.1.
- L-Valine [extracellular space] ⇌ L-Valine [periplasm]. L-valine transport via diffusion (extracellular to periplasm), encoded by WP_086468625.1 or WP_086469126.1.
- Zinc [extracellular space] ⇌ Zinc [periplasm]. Zinc (Zn+2) transport via diffusion (extracellular to periplasm), encoded by WP_086468625.1 or WP_086469126.1.